Pathway: Protein export - Boseongicola sp. MH-Pat-all_autometa_1-3
KEGG pathway bosg03060
Organism: Boseongicola sp. MH-Pat-all_autometa_1-3 (Prokaryotes > Bacteria > Alphaproteobacteria > Boseongicola)
The steps and any description are KEGG's general ones. This genome's genes are matched to them by orthology.
Only part of this genome's gene assignments is listed here.
Class: Genetic Information Processing > Folding, sorting and degradation

The protein export is the active transport of proteins from the cytoplasm to the exterior of the cell, or to the periplasmic compartment in Gram-negative bacteria. The sec dependent pathway is the general protein export system that transports newly synthesized proteins into or across the cell membrane. The translocation channel is formed from a conserved trimeric membrane protein complex, called the Sec61/SecY complex. The twin-arginine translocation (Tat) pathway is another protein transport system that transports folded proteins in bacteria, archaea, and chloroplasts. Many Tat systems comprise three functionally different membrane proteins, TatA, TatB, and TatC, but TatA and TatE seem to have overlapping functions, with TatA having by far the more important role.

## Genes
  ffs (GKR98_16230): signal recognition particle 4.5S RNA [K01983]
  secA (GKR98_15010): preprotein translocase subunit SecA [K03070; EC 7.4.2.8]
  secB (GKR98_14705): preprotein translocase subunit SecB [K03071]
  secE (GKR98_15615): preprotein translocase subunit SecE [K03073]
  secF (GKR98_03945): preprotein translocase subunit SecF [K03074]
  secG (GKR98_01995): preprotein translocase subunit SecG [K03075]
  secY (GKR98_00620): preprotein translocase subunit SecY [K03076]
  lepB (GKR98_12210): signal peptidase I [K03100; EC 3.4.21.89]
  ftsY (GKR98_16795): fused signal recognition particle receptor [K03110]
  tatB (GKR98_05955): sec-independent protein translocase protein TatB [K03117]
  yajC (GKR98_03935): preprotein translocase subunit YajC [K03210]
  yidC (GKR98_00705): YidC/Oxa1 family membrane protein insertase [K03217]
